GMP biosynthesis in Lyngbya aestuarii BL J

Class: Purine metabolism. Proteins placed by automatic annotation (unreviewed entries).

Sub-pathway: GMP from XMP (L-Gln route)
Step 1 of 1: GMP synthase (glutamine-hydrolyzing) (EC 6.3.5.2). Genes: guaA (M595_3780, U7QEF1)
  XMP + L-glutamine + ATP + H2O = GMP + L-glutamate + AMP + diphosphate + 2 H(+) [RHEA:11680]
